Starch and sucrose metabolism - Allobaculum mucilyticum
KEGG pathway amuo00500
Organism: Allobaculum mucilyticum (Prokaryotes > Bacteria > other Bacillota > Allobaculum)
The steps and any description are KEGG's general ones. This genome's genes are matched to them by orthology.
Class: Metabolism > Carbohydrate metabolism

Glycogen biosynthesis, glucose-1P => glycogen/starch (module M00854, complete in this genome)
Step 1: D-Glucose 1-phosphate => UDP-glucose. UTP + D-Glucose 1-phosphate <=> Diphosphate + UDP-glucose (R00289, EC 2.7.7.9). Catalysed by UTP--glucose-1-phosphate uridylyltransferase: galU (KWG62_06430).
Step 2: UDP-glucose => Amylose. Reaction R00292. No gene is listed for this step.
Step 3: From the substrate of step 1: D-Glucose 1-phosphate => ADP-glucose. ATP + D-Glucose 1-phosphate <=> Diphosphate + ADP-glucose (R00948, EC 2.7.7.27). Catalysed by glucose-1-phosphate adenylyltransferase: KWG62_11255, KWG62_11260.
Step 4: ADP-glucose => Amylose. ADP-glucose + Amylose <=> ADP + Amylose (R02421, EC 2.4.1.21). Catalysed by starch synthase: glgA (KWG62_11265).
Step 5: Amylose <=> Starch (R02110, EC 2.4.1.18). Catalysed by 1,4-alpha-glucan branching enzyme: glgB (KWG62_06620).

Glycogen degradation, glycogen => glucose-6P (module M00855, complete in this genome)
Step 1: Starch => D-Glucose 1-phosphate. Starch + Orthophosphate <=> Amylose + D-Glucose 1-phosphate (R02111, EC 2.4.1.1). Catalysed by glycogen phosphorylase: KWG62_04155, glgP (KWG62_05560); 4-alpha-glucanotransferase: malQ (KWG62_05575), malQ (KWG62_05795), malQ (KWG62_09050); pullulanase: pulA (KWG62_01255).
Step 2: D-Glucose 1-phosphate <=> D-Glucose 6-phosphate (R08639, EC 5.4.2.2). Catalysed by phosphoglucomutase: KWG62_11295.

Further reactions
  D-Glucose => D-Glucose 6-phosphate. ATP + D-Glucose <=> ADP + D-Glucose 6-phosphate (R00299, EC 2.7.1.2). Catalysed by glucokinase: KWG62_01920.
  D-Glucose 6-phosphate <=> D-Fructose 6-phosphate (R00771, EC 5.3.1.9). Catalysed by glucose-6-phosphate isomerase: KWG62_11740; glucose-6-phosphate isomerase, archaeal: KWG62_07075.
  alpha,alpha-Trehalose => alpha,alpha'-Trehalose 6-phosphate. alpha,alpha-Trehalose + Protein N(pi)-phospho-L-histidine <=> alpha,alpha'-Trehalose 6-phosphate + Protein histidine (R02780, EC 2.7.1.201). Catalysed by sugar PTS system EIIA component: KWG62_08905.
  Cellobiose => D-Glucose. Cellobiose + H2O <=> 2 D-Glucose (R00306, EC 3.2.1.21). Catalysed by beta-glucosidase: KWG62_07380, KWG62_11340.
  Cellobiose => 6-Phospho-beta-D-glucosyl-(1,4)-D-glucose. Protein N(pi)-phospho-L-histidine + Cellobiose <=> Protein histidine + 6-Phospho-beta-D-glucosyl-(1,4)-D-glucose (R11172, EC 2.7.1.205). Catalysed by cellobiose PTS system EIIA component: KWG62_00530, KWG62_04405; cellobiose PTS system EIIB component: KWG62_04400.
  Cellulose => Cellodextrin. Cellulose + H2O <=> Cellulose + Cellodextrin (R11307, EC 3.2.1.4). Catalysed by endoglucanase: KWG62_00060.
  Cellodextrin => Cellobiose + D-Glucose. Cellodextrin + (n-2) H2O <=> (n-2) D-Glucose + Cellobiose (R02887, EC 3.2.1.21). Catalysed by beta-glucosidase: KWG62_07380, KWG62_11340.
  Cellodextrin <=> Cellobiose (R11308, EC 3.2.1.4). Catalysed by endoglucanase: KWG62_00060.
  Starch <=> Dextrin + Maltose (R02112, EC 3.2.1.1). Catalysed by alpha-amylase: KWG62_00825.
  Maltose => Maltose 6'-phosphate. Protein N(pi)-phospho-L-histidine + Maltose <=> Protein histidine + Maltose 6'-phosphate (R04111, EC 2.7.1.208). Catalysed by sugar PTS system EIIA component: KWG62_08905; maltose PTS system EIICB or EIICBA component: KWG62_12995.
  Maltose 6'-phosphate => Maltose. Maltose 6'-phosphate + H2O <=> Maltose + Orthophosphate (R10486, EC 3.1.3.90). Catalysed by maltose 6'-phosphate phosphatase: KWG62_04905.
  Maltose => D-Glucose + Amylose. Amylose + n D-Glucose <=> n Maltose (R05196, EC 2.4.1.25). Catalysed by 4-alpha-glucanotransferase: malQ.
  Dextrin => D-Glucose. Dextrin + H2O <=> D-Glucose + Dextrin (R01791, EC 3.2.1.10). Catalysed by oligo-1,6-glucosidase: KWG62_09655.
  Maltodextrin => Maltose. Maltodextrin + H2O <=> Maltose (R11262, EC 3.2.1.1). Catalysed by alpha-amylase: KWG62_00825.
  Sucrose => D-Glucose + D-Fructose. Sucrose + H2O <=> D-Fructose + D-Glucose (R00801, EC 3.2.1.10, 3.2.1.26). Catalysed by oligo-1,6-glucosidase: KWG62_09655; beta-fructofuranosidase: KWG62_04015.
  D-Fructose => D-Fructose 6-phosphate. ATP + D-Fructose <=> ADP + D-Fructose 6-phosphate (R00760, EC 2.7.1.4). Catalysed by fructokinase: KWG62_04010.
  Sucrose => Sucrose 6-phosphate. Sucrose + Protein N(pi)-phospho-L-histidine <=> Sucrose 6-phosphate + Protein histidine (R00811, EC 2.7.1.211). Catalysed by sucrose PTS system EIIBCA or EIIBC component: KWG62_04020.
  Sucrose 6-phosphate => D-Fructose + D-Glucose 6-phosphate. Sucrose 6-phosphate + H2O <=> D-Fructose + D-Glucose 6-phosphate (R03921, EC 3.2.1.26). Catalysed by beta-fructofuranosidase: KWG62_04015.
  Isomaltose => D-Glucose. Isomaltose + H2O <=> alpha-D-Glucose + D-Glucose (R01718, EC 3.2.1.10). Catalysed by oligo-1,6-glucosidase: KWG62_09655.
  beta-D-Glucoside => D-Glucose. beta-D-Glucoside + H2O <=> D-Glucose + ROH (R03527, EC 3.2.1.21). Catalysed by beta-glucosidase: KWG62_07380, KWG62_11340.

Compounds on the reference map, across all species
UDP-glucose; D-Glucose; D-Fructose 6-phosphate; Sucrose; D-Glucose 6-phosphate; D-Fructose; D-Glucose 1-phosphate; Cellobiose; Maltose; Isomaltose; Starch; Dextran; GDP-glucose; ADP-glucose; CDP-glucose; beta-D-Glucose 1-phosphate; alpha,alpha'-Trehalose 6-phosphate; Amylose; Dextrin; Cellulose; beta-D-Glucoside; 1,3-beta-D-Glucan; Cyclomaltodextrin; alpha,alpha-Trehalose; alpha-D-Glucose 1,6-bisphosphate; Levanbiose; Cellodextrin; Maltodextrin; Sucrose 6'-phosphate; Maltose 6'-phosphate; (2,1-beta-D-Fructosyl)n; 6-Phospho-beta-D-glucosyl-(1,4)-D-glucose; 3-Ketosucrose; Levan; 1-alpha-D-[(1->4)-alpha-D-Glucosyl](n-1)-alpha-D-glucopyranoside; Sucrose 6-phosphate; alpha-Maltose 1-phosphate

Modules complete in this genome
  Glycogen degradation, glycogen => glucose-6P (M00855)
  Glycogen biosynthesis, glucose-1P => glycogen/starch (M00854)

Related pathways
  Glycolysis / Gluconeogenesis; Amino sugar and nucleotide sugar metabolism
